MapMan bin: RNA processing > messenger ribonucleoparticle (mRNP) export > TREX/THO mRNP trafficking complex > THO subcomplex > component THOC1/HPR1
Species: Anthoceros agrestis
Database: MapMan bin assignment (PLAZA 5.0)
Identifier: 16.10.1.1.1
Parent bin: RNA processing > messenger ribonucleoparticle (mRNP) export > TREX/THO mRNP trafficking complex > THO subcomplex

Genes assigned to this bin (2):
- AagrBONN_evm.TU.Sc2ySwM_228.3474
- AagrBONN_evm.TU.Sc2ySwM_228.3473
